spermine and spermidine degradation III

Organism: Zea mays NC350
Source: MaizeGDB_E2P2_NC350 E2P2 pathway table (computationally predicted pathway/genome database)

Steps:
1. spermine + dioxygen + H2O => spermidine + 3-aminopropanal + hydrogen peroxide (EC 1.5.3.17, 1.5.3.16; RXN-9015)
   no enzyme is linked to this step in the database
2. spermidine + dioxygen + H2O => putrescine + 3-aminopropanal + hydrogen peroxide (EC 1.5.3.17; RXN-12089)
   enzyme: non-specific polyamine oxidase, encoded by Zm00036ab022070, Zm00036ab068810, Zm00036ab072300, Zm00036ab076330, Zm00036ab111280, Zm00036ab111290, Zm00036ab159150, Zm00036ab261550, Zm00036ab281880, Zm00036ab281890, Zm00036ab304370, Zm00036ab360850, Zm00036ab429040, Zm00036ab443570, Zm00036ab445980

Genes (15): Zm00036ab022070, Zm00036ab068810, Zm00036ab072300, Zm00036ab076330, Zm00036ab111280, Zm00036ab111290, Zm00036ab159150, Zm00036ab261550, Zm00036ab281880, Zm00036ab281890, Zm00036ab304370, Zm00036ab360850, Zm00036ab429040, Zm00036ab443570, Zm00036ab445980

Identifier: PWY-6441
Synonyms: polyamine degradation III
Pathway class: Spermine and Spermidine Degradation
Evidence in the reference record: computational

Summary (from the reference record of this pathway):
General Background Polyamines are widespread in both prokaryotes and eukaryotes, with spermine, spermidine, and putrescine being the most abundant ones. Polyamines play important roles in cell growth and differentiation, in responses to abiotic stress such as potassium deficiency, osmotic shock, drought and salt stress, and in plant-pathogen interactions. In plants, polyamines can be degraded via two routes, the so-called terminal catabolic pathway and the back-conversion pathway. In both cases, H2O2 was produced as a by-product. In the terminal catabolic pathway, plant apoplastic polyamine oxidases (PAOs) oxidize spermine and spermidine to 1,3-diaminopropane, H2O2 and the corresponding aminoaldehydes. These compounds cannot be converted directly to other polyamines. Therefore, this route is referred to as the terminal catabolic pathway [PMID 16406305]. In the back-conversion pathway, polyamines are interconverted. The peroxisome-localized PAOs oxidize spermine to spermidine, and consequently oxidize spermidine to putrescine [PMID 18583528]. Putrescine can be further degraded by putrescine oxidase (see putrescine degradation IV). About This Pathway In the back-conversion pathway, unlike in mammals where acetyl-derivatives of spermine and spemidine are the best substrates of PAOs, the plant PAOs characterized so far act much better on spermine and/or spermidine than their acetyl-derivatives [PMID 18583528, 18703589, 16778015].
